A KEGG organism pathway
Organism: Vibrio japonicus (Prokaryotes > Bacteria > other Gammaproteobacteria > Vibrio)
Projected from a reference pathway through KEGG orthologs, so not all of it need apply to this organism.

## Reactions
* 2-Chloroethanol => Chloroacetaldehyde. 2-Chloroethanol + 2 Ferricytochrome c <=> Chloroacetaldehyde + 2 Ferrocytochrome c + 2 H+ (R05285, EC 1.1.2.8). Catalysed by alcohol dehydrogenase (cytochrome c): NP165_07450.
* Chloroacetaldehyde => Chloroacetic acid. Chloroacetaldehyde + NAD+ + H2O <=> Chloroacetic acid + NADH + H+ (R05286, EC 1.2.1.3). Catalysed by aldehyde dehydrogenase (NAD+): NP165_19630.
* trans-3-Chloro-2-propene-1-ol => trans-3-Chloroallyl aldehyde. trans-3-Chloro-2-propene-1-ol + NAD+ <=> trans-3-Chloroallyl aldehyde + NADH + H+ (R05233, EC 1.1.1.1). Catalysed by S-(hydroxymethyl)glutathione dehydrogenase / alcohol dehydrogenase: NP165_00710; acetaldehyde dehydrogenase / alcohol dehydrogenase: adhE (NP165_04215); alcohol dehydrogenase: yiaY (NP165_14355).
* trans-3-Chloroallyl aldehyde => trans-3-Chloroacrylic acid. trans-3-Chloroallyl aldehyde + H2O <=> trans-3-Chloroacrylic acid + 2 H+ (R05237, EC 1.2.1.3). Catalysed by aldehyde dehydrogenase (NAD+): NP165_19630.
* cis-3-Chloro-2-propene-1-ol => cis-3-Chloroallyl aldehyde. cis-3-Chloro-2-propene-1-ol + NAD+ <=> cis-3-Chloroallyl aldehyde + NADH + H+ (R05234, EC 1.1.1.1). Catalysed by S-(hydroxymethyl)glutathione dehydrogenase / alcohol dehydrogenase: NP165_00710; acetaldehyde dehydrogenase / alcohol dehydrogenase: adhE; alcohol dehydrogenase: yiaY.
* cis-3-Chloroallyl aldehyde => cis-3-Chloroacrylic acid. cis-3-Chloroallyl aldehyde + H2O <=> cis-3-Chloroacrylic acid + 2 H+ (R05238, EC 1.2.1.3). Catalysed by aldehyde dehydrogenase (NAD+): NP165_19630.

This pathway is Chloroalkane and chloroalkene degradation - Vibrio japonicus.
KEGG pathway vjp00625
Class: Metabolism > Xenobiotics biodegradation and metabolism
